16S rRNA modification in Salidesulfovibrio onnuriiensis IOR2

Genome GCF_008001235.1 (Thermodesulfobacteriota); 12 of 16 orthologous groups present.

- RsmA, 16S rRNA A1518 and A1519 N6-dimethyltransferase RsmA/KsgA/DIM1 (COG0030; EC 2.1.1.182): FGL65_RS11840 (WP_147821396.1, 258 aa)
  adenosine(1518)/adenosine(1519) in 16S rRNA + 4 S-adenosyl-L-methionine = N(6)-dimethyladenosine(1518)/N(6)-dimethyladenosine(1519) in 16S rRNA + 4 S-adenosyl-L-homocysteine + 4 H(+)
- RsmB, 16S rRNA C967 or C1407 C5-methylase, RsmB/RsmF family (COG0144; EC 2.1.1.176): FGL65_RS00150 (WP_147818683.1, 427 aa), FGL65_RS01215 (WP_147819102.1, 427 aa)
  cytidine(967) in 16S rRNA + S-adenosyl-L-methionine = 5-methylcytidine(967) in 16S rRNA + S-adenosyl-L-homocysteine + H(+)
- RsmC, 16S rRNA G1207 or 23S rRNA G1835 methylase RsmC/RlmG (COG2813; EC 2.1.1.172;EC 2.1.1.174): FGL65_RS11040 (WP_250645464.1, 239 aa)
  guanosine(1207) in 16S rRNA + S-adenosyl-L-methionine = N(2)-methylguanosine(1207) in 16S rRNA + S-adenosyl-L-homocysteine + H(+); guanosine(1835) in 23S rRNA + S-adenosyl-L-methionine = N(2)-methylguanosine(1835) in 23S rRNA + S-adenosyl-L-homocysteine + H(+)
- RsmD, 16S rRNA G966 N2-methylase RsmD (COG0742; EC 2.1.1.171): FGL65_RS12935 (WP_147821594.1, 186 aa)
  guanosine(966) in 16S rRNA + S-adenosyl-L-methionine = N(2)-methylguanosine(966) in 16S rRNA + S-adenosyl-L-homocysteine + H(+)
- RsmE, 16S rRNA U1498 N3-methylase RsmE (COG1385; EC 2.1.1.193): FGL65_RS12055 (WP_147821438.1, 246 aa)
  uridine(1498) in 16S rRNA + S-adenosyl-L-methionine = N(3)-methyluridine(1498) in 16S rRNA + S-adenosyl-L-homocysteine + H(+)
- RsmG, 16S rRNA G527 N7-methylase RsmG (COG0357; EC 2.1.1.170): FGL65_RS01710 (WP_147819276.1, 218 aa)
  guanosine(527) in 16S rRNA + S-adenosyl-L-methionine = N(7)-methylguanosine(527) in 16S rRNA + S-adenosyl-L-homocysteine
- RmsH, 16S rRNA C1402 N4-methylase RsmH (COG0275; EC 2.1.1.199): FGL65_RS15750 (WP_147822215.1, 323 aa), FGL65_RS17310 (WP_250645533.1, 225 aa)
  cytidine(1402) in 16S rRNA + S-adenosyl-L-methionine = N(4)-methylcytidine(1402) in 16S rRNA + S-adenosyl-L-homocysteine + H(+)
- RsmI, 16S rRNA C1402 (ribose-2'-O) methylase RsmI (COG0313; EC 2.1.1.198): FGL65_RS05005 (WP_250645576.1, 282 aa)
  cytidine(1402) in 16S rRNA + S-adenosyl-L-methionine = 2'-O-methylcytidine(1402) in 16S rRNA + S-adenosyl-L-homocysteine + H(+)
- RimM, 16S rRNA maturation factor RimM (COG0806): FGL65_RS05575 (WP_147820065.1, 201 aa)
- RsuA, 16S rRNA U516 or 23S rRNA U2605 pseudouridylate synthase RsuA (COG1187; EC 5.4.99.19): FGL65_RS12195 (WP_147821460.1, 248 aa)
  uridine(516) in 16S rRNA = pseudouridine(516) in 16S rRNA
- YbeY, 16S rRNA maturation RNase YbeY (COG0319): FGL65_RS10180 (WP_147821098.1, 157 aa)
- RlmE, 16S rRNA U1369 methylase RlmE/FtsJ (COG0293): FGL65_RS07485 (WP_147820600.1, 199 aa)
Not found in this genome: IMP4 (COG2136), Nop10 (COG2260), Tsr3 (COG2042), GAR1 (COG3277)
